MapMan bin: Photosynthesis > photophosphorylation > photosystem II > PS-II complex > reaction center complex > component D2/PsbD
Species: Cenchrus purpureus
Database: MapMan bin assignment (PLAZA 5.0)
Identifier: 1.1.1.2.1.2
Parent bin: Photosynthesis > photophosphorylation > photosystem II > PS-II complex > reaction center complex

Genes assigned to this bin (1):
- GWHGAORA016469
